Metabolic network rhea_ASPNC of Aspergillus niger (strain ATCC MYA-4892 / CBS 513.88 / FGSC A1513): one group of reactions.

- carbamoyl-phosphate synthase (glutamine-hydrolyzing): L-glutamine + H2O <=> NH4(+) + L-glutamate [generic compartment 1]. Genes: An17g00820
- glutaminyl-tRNA synthase (glutamine-hydrolyzing): L-glutamyl-tRNA(Gln) + ATP + L-glutamine + H2O <=> ADP + L-glutamate + L-Glutaminyl-tRNA(Gln) + phosphate [generic compartment 1]. Genes: An02g07260
- adenylosuccinate synthase: IMP + GTP + L-aspartate + 2 H(+) <=> GDP + N6-(1,2-Dicarboxyethyl)-AMP + phosphate [generic compartment 1]. Genes: An01g13920
- carbamoyl-phosphate synthase (glutamine-hydrolyzing): hydrogencarbonate + 2 ATP + L-glutamine + H2O <=> 2 ADP + carbamoyl phosphate + 2 H(+) + L-glutamate + phosphate [generic compartment 1]. Genes: An17g00820

Group: Ligases: forming carbon-nitrogen bonds (EC 6.3)
